D-glucarate degradation in Streptomyces puniciscabiei

Class: Carbohydrate acid metabolism. Proteins placed by automatic annotation (unreviewed entries).

Sub-pathway: 2,5-dioxopentanoate from D-glucarate
Step 2 of 2: 5-dehydro-4-deoxyglucarate dehydratase (EC 4.2.1.41). Genes: FB563_4340 (A0A542UJM4), FB563_5023 (A0A542ULG7)
  5-dehydro-4-deoxy-D-glucarate + H(+) = 2,5-dioxopentanoate + CO2 + H2O [RHEA:24608]
